Pathway: Mismatch repair - Mycolicibacter sinensis
KEGG pathway mjd03430
Organism: Mycolicibacter sinensis (Prokaryotes > Bacteria > Actinomycetota > Mycolicibacter)
Derived from the reference map by orthology, which does not show that the pathway is active here.
Class: Genetic Information Processing > Replication and repair

## Genes
- uvrD1 (JDM601_0894): ATP-dependent DNA helicase II UvrD1 [K03657; EC 5.6.2.4]
- uvrD2 (JDM601_2912): ATP-dependent DNA helicase II UvrD2 [K03657; EC 5.6.2.4]
- JDM601_2916: ATP-dependent DNA helicase [K03657; EC 5.6.2.4]
- xseA (JDM601_1058): exodeoxyribonuclease VII (large subunit) XseA [K03601; EC 3.1.11.6]
- JDM601_1057: exodeoxyribonuclease [K03602; EC 3.1.11.6]
- JDM601_1430: single-stranded DNA-binding protein [K03111]
- ssb (JDM601_4307): single-strand binding protein Ssb [K03111]
- dnaE (JDM601_2180): DNA polymerase III alpha subunit DnaE1 [K02337; EC 2.7.7.7]
- dnaN (JDM601_0002): DNA polymerase III (beta chain) DnaN [K02338; EC 2.7.7.7]
- dnaZX (JDM601_4010): DNA polymerase III (subunit gamma/tau) DnaZX [K02343; EC 2.7.7.7]
- holA (JDM601_1502): DNA polymerase III delta subunit HolA [K02340; EC 2.7.7.7]
- JDM601_3929: DNA polymerase III subunit delta' [K02341; EC 2.7.7.7]
- JDM601_1711: conserved hypothetical protein [K02342; EC 2.7.7.7]
- dnaQ (JDM601_3994): DNA polymerase III (epsilon subunit) DnaQ [K02342; EC 2.7.7.7]
- ligA (JDM601_2737): NAD-dependent DNA ligase LigA [K01972; EC 6.5.1.2]
